A KEGG organism pathway
Organism: Phycicoccus sp. HDW14 (Prokaryotes > Bacteria > Actinomycetota > Phycicoccus)
The steps and any description are KEGG's general ones. This genome's genes are matched to them by orthology.

## Reaction sequence 1 (genes listed for only part of it)
1) L-Glutamyl-tRNA(Glu) => (S)-4-Amino-5-oxopentanoate. Reaction R04109. No gene is listed for this step.
2) (S)-4-Amino-5-oxopentanoate => 5-Aminolevulinate. 5-Aminolevulinate <=> (S)-4-Amino-5-oxopentanoate (R02272, EC 5.4.3.8). Catalysed by glutamate-1-semialdehyde 2,1-aminomutase: G7075_02905, hemL (G7075_19900).
3) 5-Aminolevulinate => Porphobilinogen. Reaction R00036. No gene is listed for this step.
4) Porphobilinogen => Hydroxymethylbilane. 4 Porphobilinogen + H2O <=> Hydroxymethylbilane + 4 Ammonia (R00084, EC 2.5.1.61). Catalysed by hydroxymethylbilane synthase: hemC (G7075_19865).
5) Hydroxymethylbilane => Uroporphyrinogen III. Hydroxymethylbilane <=> Uroporphyrinogen III + H2O (R03165, EC 4.2.1.75). Catalysed by uroporphyrinogen III methyltransferase / synthase: G7075_19870.
6) Uroporphyrinogen III => Precorrin 2. 2 S-Adenosyl-L-methionine + Uroporphyrinogen III <=> 2 S-Adenosyl-L-homocysteine + Precorrin 2 (R03194, EC 2.1.1.107). Catalysed by uroporphyrin-III C-methyltransferase / precorrin-2 dehydrogenase / sirohydrochlorin ferrochelatase: cobA (G7075_19195); uroporphyrinogen III methyltransferase / synthase: G7075_19870.
7) Precorrin 2 => Sirohydrochlorin. Precorrin 2 + NAD+ <=> Sirohydrochlorin + NADH + H+ (R03947, EC 1.3.1.76). Catalysed by uroporphyrin-III C-methyltransferase / precorrin-2 dehydrogenase / sirohydrochlorin ferrochelatase: cobA; precorrin-2 dehydrogenase: G7075_03345.
8) Sirohydrochlorin => Siroheme. Siroheme + 2 H+ <=> Fe2+ + Sirohydrochlorin (R02864, EC 4.99.1.4). Catalysed by uroporphyrin-III C-methyltransferase / precorrin-2 dehydrogenase / sirohydrochlorin ferrochelatase: cobA.

## Reaction sequence 2 (genes listed for only part of it)
1) L-Glutamyl-tRNA(Glu) => (S)-4-Amino-5-oxopentanoate. Reaction R04109. No gene is listed for this step.
2) (S)-4-Amino-5-oxopentanoate => 5-Aminolevulinate. Reaction R02272 (G7075_02905, hemL), as in step 2 of reaction sequence 1.
3) 5-Aminolevulinate => Porphobilinogen. Reaction R00036. No gene is listed for this step.
4) Porphobilinogen => Hydroxymethylbilane. Reaction R00084 (hemC), as in step 4 of reaction sequence 1.
5) Hydroxymethylbilane => Uroporphyrinogen III. Reaction R03165 (G7075_19870), as in step 5 of reaction sequence 1.
6) Uroporphyrinogen III => Coproporphyrinogen III. Reaction R03197. No gene is listed for this step.
7) Coproporphyrinogen III => Coproporphyrin III. Coproporphyrinogen III + 3 Oxygen <=> Coproporphyrin III + 3 Hydrogen peroxide (R04178, EC 1.3.3.15). Catalysed by protoporphyrinogen/coproporphyrinogen III oxidase: hemG (G7075_05780).
8) Coproporphyrin III => Fe-coproporphyrin III. Fe-coproporphyrin III + 2 H+ <=> Coproporphyrin III + Fe2+ (R11329, EC 4.99.1.9). Catalysed by protoporphyrin/coproporphyrin ferrochelatase: G7075_05550.
9) Fe-coproporphyrin III => Heme. Fe-coproporphyrin III + 2 Hydrogen peroxide <=> Heme + 2 CO2 + 4 H2O (R11522, EC 1.3.98.5). Catalysed by hydrogen peroxide-dependent heme synthase: G7075_05785.

## Reaction sequence 3 (genes listed for only part of it)
1) L-Glutamate => L-Glutamyl-tRNA(Glu). Reaction R05578. No gene is listed for this step.
2) L-Glutamyl-tRNA(Glu) => (S)-4-Amino-5-oxopentanoate. Reaction R04109. No gene is listed for this step.
3) (S)-4-Amino-5-oxopentanoate => 5-Aminolevulinate. Reaction R02272 (G7075_02905, hemL), as in step 2 of reaction sequence 1.
4) 5-Aminolevulinate => Porphobilinogen. Reaction R00036. No gene is listed for this step.
5) Porphobilinogen => Hydroxymethylbilane. Reaction R00084 (hemC), as in step 4 of reaction sequence 1.
6) Hydroxymethylbilane => Uroporphyrinogen III. Reaction R03165 (G7075_19870), as in step 5 of reaction sequence 1.
7) Uroporphyrinogen III => Coproporphyrinogen III. Reaction R03197. No gene is listed for this step.
8) Coproporphyrinogen III => Protoporphyrinogen IX. Reaction R03220 or R06895. No gene is listed for this step.
9) Protoporphyrinogen IX => Protoporphyrin. Protoporphyrinogen IX + 3 Oxygen <=> Protoporphyrin + 3 Hydrogen peroxide (R03222, EC 1.3.3.4). Catalysed by protoporphyrinogen/coproporphyrinogen III oxidase: hemG.
10) Protoporphyrin => Heme. Protoporphyrin + Fe2+ <=> Heme + 2 H+ (R00310, EC 4.98.1.1). Catalysed by protoporphyrin/coproporphyrin ferrochelatase: G7075_05550.

## Further reactions
* Cob(II)yrinate a,c diamide => Adenosyl cobyrinate a,c diamide. 2 ATP + 2 Cob(II)yrinate a,c diamide + [Reduced NADPH---hemoprotein reductase] <=> 2 Triphosphate + 2 Adenosyl cobyrinate a,c diamide + [Oxidized NADPH---hemoprotein reductase] (R12184, EC 2.5.1.17). Catalysed by cob(I)alamin adenosyltransferase: G7075_02700.
* Cob(I)yrinate a,c diamide => Adenosyl cobyrinate a,c diamide. Cob(I)yrinate a,c diamide + ATP <=> Adenosyl cobyrinate a,c diamide + Triphosphate (R05220, EC 2.5.1.17). Catalysed by cob(I)alamin adenosyltransferase: G7075_02700.
* Protoporphyrin => Magnesium protoporphyrin. ATP + Protoporphyrin + Magnesium cation + H2O <=> ADP + Orthophosphate + Magnesium protoporphyrin + 2 H+ (R03877, EC 6.6.1.1). Catalysed by magnesium chelatase subunit I: G7075_00685.
* Biliverdin => Bilirubin. Bilirubin + Oxidised coenzyme F420-(gamma-Glu)n <=> Biliverdin + Reduced coenzyme F420-(gamma-Glu)n (R12481, EC 1.3.98.-). Catalysed by F420H(2)-dependent biliverdin reductase: G7075_11375.
* Heme => Heme O. Heme + H2O + trans,trans-Farnesyl diphosphate <=> Heme O + Diphosphate (R07411, EC 2.5.1.141). Catalysed by heme o synthase: G7075_06990.
* Cob(I)alamin => Cobamide coenzyme. ATP + Cob(I)alamin <=> Triphosphate + Cobamide coenzyme (R01492, EC 2.5.1.17). Catalysed by cob(I)alamin adenosyltransferase: G7075_02700.
* Cobinamide => Adenosyl cobinamide. ATP + Cobinamide <=> Triphosphate + Adenosyl cobinamide (R07268, EC 2.5.1.17). Catalysed by cob(I)alamin adenosyltransferase: G7075_02700.

## Other genes on the map
* G7075_06965: heme

This pathway is Porphyrin metabolism - Phycicoccus sp. HDW14.
KEGG pathway phw00860
Class: Metabolism > Metabolism of cofactors and vitamins
